(R)-mevalonate biosynthesis in Daphoenositta chrysoptera

Class: Metabolic intermediate biosynthesis. Proteins placed by automatic annotation (unreviewed entries).

Sub-pathway: (R)-mevalonate from acetyl-CoA
Step 2 of 3: hydroxymethylglutaryl-CoA synthase (EC 2.3.3.10). Genes: Hmgcs2 (DAPCHR_R10844, A0A7K6FMC7), Hmgcs1 (DAPCHR_R02168, A0A7K6FUA1)
  acetoacetyl-CoA + acetyl-CoA + H2O = (3S)-3-hydroxy-3-methylglutaryl-CoA + CoA + H(+) [RHEA:10188]
Step 3 of 3: hydroxymethylglutaryl-CoA reductase (NADPH) (EC 1.1.1.34). Genes: Hmgcr (DAPCHR_R05410, A0A7K6F903)
  (R)-mevalonate + 2 NADP(+) + CoA = (3S)-3-hydroxy-3-methylglutaryl-CoA + 2 NADPH + 2 H(+) [RHEA:15989]
